Regulon: Medtr6g465530 targets
Species: Medicago truncatula
Database: PlantRegMap
Method: promoter motif matches that lie in conserved elements or pass the FunTFBS conservation filter

Targets with a functional binding site (FunTFBS) (26):
Medtr5g053250, Medtr4g038340, Medtr4g107010, Medtr2g089815, Medtr4g117810, Medtr1g110820, Medtr1g105290, Medtr2g022180, Medtr4g091910, Medtr7g097060, Medtr2g027560, Medtr8g031030, Medtr1g029010, Medtr6g033515, Medtr7g083590, Medtr2g089765, Medtr8g098300, Medtr1g075130, Medtr1g056860, Medtr1g069460, Medtr3g054330, Medtr5g077490, Medtr3g107380, Medtr3g106900, Medtr7g098650,
Medtr4g107390

Targets with a motif in a conserved element (105):
Medtr0005s0210, Medtr0027s0140, Medtr0039s0180, Medtr0052s0070, Medtr0052s0080, Medtr0052s0100, Medtr0055s0080, Medtr0055s0090, Medtr0055s0120, Medtr0515s0020, Medtr0535s0060, Medtr1g025550, Medtr1g037460, Medtr1g044480, Medtr1g045820, Medtr1g056800, Medtr1g061170, Medtr1g070455, Medtr1g076270, Medtr1g077250, Medtr1g088460, Medtr1g090690, Medtr1g093350, Medtr1g115950, Medtr1g492710,
Medtr2g023110, Medtr2g023120, Medtr2g023500, Medtr2g024330, Medtr2g034290, Medtr2g044600, Medtr2g055030, Medtr2g082665, Medtr2g082730, Medtr2g083210, Medtr2g083615, Medtr2g086530, Medtr2g087160, Medtr2g094060, Medtr3g009200, Medtr3g051110, Medtr3g070755, Medtr3g071540, Medtr3g077120, Medtr3g088815, Medtr3g100690, Medtr3g109010, Medtr3g462750, Medtr4g006910, Medtr4g008100,
Medtr4g010160, Medtr4g012350, Medtr4g013220, Medtr4g014460, Medtr4g031230, Medtr4g035980, Medtr4g048320, Medtr4g053880, Medtr4g061270, Medtr4g061847, Medtr4g094718, Medtr4g101860, Medtr4g112310, Medtr4g113625, Medtr4g117460, Medtr4g117770, Medtr4g123670, Medtr4g128930, Medtr4g131670, Medtr4g134210, Medtr5g029640, Medtr5g029645, Medtr5g035150, Medtr5g035370, Medtr5g038107,
Medtr5g045135, Medtr5g053390, Medtr5g075110, Medtr5g083490, Medtr5g091900, Medtr6g024145, Medtr6g024200, Medtr6g038640, Medtr6g081320, Medtr6g086280, Medtr6g472100, Medtr7g005460, Medtr7g010545, Medtr7g011440, Medtr7g056360, Medtr7g061140, Medtr7g086070, Medtr7g099830, Medtr7g102730, Medtr7g109740, Medtr8g016510, Medtr8g039400, Medtr8g044150, Medtr8g046180, Medtr8g055920,
Medtr8g076870, Medtr8g101710, Medtr8g101950, Medtr8g106720, Medtr8g468990
